L-methionine biosynthesis via de novo pathway in Chitinophaga costaii

Class: Amino-acid biosynthesis. Proteins placed by automatic annotation (unreviewed entries).

Sub-pathway: L-homocysteine from O-succinyl-L-homoserine
Step 1 of 1. Genes: metZ (GA0116948_11474, A0A1C4FJ30)
  O-succinyl-L-homoserine + hydrogen sulfide = L-homocysteine + succinate [RHEA:27826]

Sub-pathway: L-homoserine from L-aspartate
Step 1 of 3: aspartate kinase (EC 2.7.2.4). Genes: GA0116948_103354 (A0A1C4C1K8), GA0116948_10484 (A0A1C4CEC6)
  L-aspartate + ATP = 4-phospho-L-aspartate + ADP [RHEA:23776]
Step 1 of 3: aspartate kinase (EC 2.7.2.4); homoserine dehydrogenase (EC 1.1.1.3). Genes: GA0116948_10475 (A0A1C4CDJ3)
  L-aspartate + ATP = 4-phospho-L-aspartate + ADP [RHEA:23776]
  L-homoserine + NAD(+) = L-aspartate 4-semialdehyde + NADH + H(+) [RHEA:15757]
  L-homoserine + NADP(+) = L-aspartate 4-semialdehyde + NADPH + H(+) [RHEA:15761]
Step 2 of 3: aspartate-semialdehyde dehydrogenase (EC 1.2.1.11). Genes: asd (GA0116948_102354, A0A1C4AZB2)
  L-aspartate 4-semialdehyde + phosphate + NADP(+) = 4-phospho-L-aspartate + NADPH + H(+) [RHEA:24284]
Step 3 of 3: homoserine dehydrogenase (EC 1.1.1.3). Genes: GA0116948_101305 (A0A1C3ZAB8)
  L-homoserine + NADP(+) = L-aspartate 4-semialdehyde + NADPH + H(+) [RHEA:15761]

Sub-pathway: L-methionine from L-homocysteine (MetE route)
Step 1 of 1: 5-methyltetrahydropteroyltriglutamate--homocysteine S-methyltransferase (EC 2.1.1.14). Genes: metE (GA0116948_10562, A0A1C4D408)
  5-methyltetrahydropteroyltri-L-glutamate + L-homocysteine = tetrahydropteroyltri-L-glutamate + L-methionine [RHEA:21196]

Sub-pathway: L-methionine from L-homocysteine (MetH route)
Step 1 of 1: methionine synthase (EC 2.1.1.13). Genes: GA0116948_10213 (A0A1C4A8C9)
  (6S)-5-methyl-5,6,7,8-tetrahydrofolate + L-homocysteine = (6S)-5,6,7,8-tetrahydrofolate + L-methionine [RHEA:11172]

Sub-pathway: O-acetyl-L-homoserine from L-homoserine
Step 1 of 1: homoserine O-acetyltransferase (EC 2.3.1.31). Genes: metXA (GA0116948_11476, A0A1C4FJ50)
  L-homoserine + acetyl-CoA = O-acetyl-L-homoserine + CoA [RHEA:13701]
